EMBL GEMs Mycobacterium saskatchewanense DSM 44616: Cell Envelope Biosynthesis
Organism: Mycobacterium saskatchewanense DSM 44616
101 reactions and 45 genes.
The model file names no subsystems; reactions are grouped by the subsystem or pathway that their identifiers have in BiGG, VMH, KEGG or MetaCyc, so a group may be only a fragment of its pathway.

1. 3-oxoacyl-[acyl-carrier-protein] reductase (n-C4:0) (3OAR40), EC 1.1.1.100
   Acetoacetyl-ACP + H+ + NADPH <-> (3R)-3-Hydroxyacyl-[acyl-carrier protein] + NADP+  (cytosol)
   Genes: G6N56_RS22335 [WP_042792158_1] or fabG [WP_085254897_1] or G6N56_RS12885 [WP_085255844_1] or G6N56_RS27450 [WP_085256370_1] or G6N56_RS28255 [WP_085257563_1] or G6N56_RS06555 [WP_085258548_1]

2. 3-hydroxyacyl-[acyl-carrier-protein] dehydratase (n-C4:0) (3HAD40), EC 4.2.1.58
   (3R)-3-Hydroxyacyl-[acyl-carrier protein] -> But-2-enoyl-[acyl-carrier protein] + H2O  (cytosol)

3. Enoyl-[acyl-carrier-protein] reductase (NADH) (n-C4:0) (EAR40x), EC 2.3.1.-
   But-2-enoyl-[acyl-carrier protein] + H+ + NADH -> Butyryl-ACP (n-C4:0ACP) + NAD+  (cytosol)
   Genes: G6N56_RS04000 [WP_085257214_1]

4. 3-oxoacyl-[acyl-carrier-protein] synthase (n-C6:0) (3OAS60), EC 2.3.1.86
   Butyryl-ACP (n-C4:0ACP) + H+ + Malonyl-[acyl-carrier protein] -> 3-Oxohexanoyl-[acyl-carrier protein] + Acyl carrier protein + CO2  (cytosol)
   Genes: G6N56_RS09265 [WP_085256163_1]

5. 3-oxoacyl-[acyl-carrier-protein] reductase (n-C6:0) (3OAR60), EC 2.3.1.86
   3-Oxohexanoyl-[acyl-carrier protein] + H+ + NADPH <-> (R)-3-Hydroxyhexanoyl-[acyl-carrier protein] + NADP+  (cytosol)
   Genes: G6N56_RS22335 [WP_042792158_1] or fabG [WP_085254897_1] or G6N56_RS12885 [WP_085255844_1] or G6N56_RS27450 [WP_085256370_1] or G6N56_RS28255 [WP_085257563_1] or G6N56_RS06555 [WP_085258548_1]

6. 3-hydroxyacyl-[acyl-carrier-protein] dehydratase (n-C6:0) (3HAD60), EC 4.2.1.59
   (R)-3-Hydroxyhexanoyl-[acyl-carrier protein] -> H2O + Trans-Hex-2-enoyl-[acyl-carrier protein]  (cytosol)

7. Enoyl-[acyl-carrier-protein] reductase (NADH) (n-C6:0) (EAR60x), EC 2.3.1.-
   H+ + NADH + Trans-Hex-2-enoyl-[acyl-carrier protein] -> Hexanoyl-ACP (n-C6:0ACP) + NAD+  (cytosol)
   Genes: G6N56_RS04000 [WP_085257214_1]

8. 3-oxoacyl-[acyl-carrier-protein] synthase (n-C8:0) (3OAS80), EC 2.3.1.86
   H+ + Hexanoyl-ACP (n-C6:0ACP) + Malonyl-[acyl-carrier protein] -> 3-Oxooctanoyl-[acyl-carrier protein] + Acyl carrier protein + CO2  (cytosol)
   Genes: G6N56_RS09265 [WP_085256163_1]

9. 3-oxoacyl-[acyl-carrier-protein] reductase (n-C8:0) (3OAR80), EC 2.3.1.86
   3-Oxooctanoyl-[acyl-carrier protein] + H+ + NADPH <-> (R)-3-Hydroxyoctanoyl-[acyl-carrier protein] + NADP+  (cytosol)
   Genes: G6N56_RS22335 [WP_042792158_1] or fabG [WP_085254897_1] or G6N56_RS12885 [WP_085255844_1] or G6N56_RS27450 [WP_085256370_1] or G6N56_RS28255 [WP_085257563_1] or G6N56_RS06555 [WP_085258548_1]

10. 3-hydroxyacyl-[acyl-carrier-protein] dehydratase (n-C8:0) (3HAD80), EC 4.2.1.59
   (R)-3-Hydroxyoctanoyl-[acyl-carrier protein] -> H2O + Trans-Oct-2-enoyl-[acyl-carrier protein]  (cytosol)

11. Enoyl-[acyl-carrier-protein] reductase (NADH) (n-C8:0) (EAR80x), EC 2.3.1.-
   H+ + NADH + Trans-Oct-2-enoyl-[acyl-carrier protein] -> NAD+ + Octanoyl-ACP (n-C8:0ACP)  (cytosol)
   Genes: G6N56_RS04000 [WP_085257214_1]

12. 3-oxoacyl-[acyl-carrier-protein] synthase (n-C10:0) (3OAS100), EC 2.3.1.86
   H+ + Malonyl-[acyl-carrier protein] + Octanoyl-ACP (n-C8:0ACP) -> 3-Oxodecanoyl-[acyl-carrier protein] + Acyl carrier protein + CO2  (cytosol)
   Genes: G6N56_RS09265 [WP_085256163_1]

13. 3-oxoacyl-[acyl-carrier-protein] reductase (n-C10:0) (3OAR100), EC 2.3.1.86
   3-Oxodecanoyl-[acyl-carrier protein] + H+ + NADPH <-> (R)-3-Hydroxydecanoyl-[acyl-carrier protein] + NADP+  (cytosol)
   Genes: G6N56_RS22335 [WP_042792158_1] or fabG [WP_085254897_1] or G6N56_RS12885 [WP_085255844_1] or G6N56_RS27450 [WP_085256370_1] or G6N56_RS28255 [WP_085257563_1] or G6N56_RS06555 [WP_085258548_1]

14. 3-hydroxyacyl-[acyl-carrier-protein] dehydratase (n-C10:0) (3HAD100), EC 4.2.1.59
   (R)-3-Hydroxydecanoyl-[acyl-carrier protein] -> H2O + Trans-Dec-2-enoyl-[acyl-carrier protein]  (cytosol)

15. Enoyl-[acyl-carrier-protein] reductase (NADH) (n-C10:0) (EAR100x), EC 2.3.1.-
   H+ + NADH + Trans-Dec-2-enoyl-[acyl-carrier protein] -> Decanoyl-ACP (n-C10:0ACP) + NAD+  (cytosol)
   Genes: G6N56_RS04000 [WP_085257214_1]

16. 3-oxoacyl-[acyl-carrier-protein] synthase (n-C12:0) (3OAS120), EC 2.3.1.86
   Decanoyl-ACP (n-C10:0ACP) + H+ + Malonyl-[acyl-carrier protein] -> 3-Oxododecanoyl-[acyl-carrier protein] + Acyl carrier protein + CO2  (cytosol)
   Genes: G6N56_RS09265 [WP_085256163_1]

17. 3-oxoacyl-[acyl-carrier-protein] reductase (n-C12:0) (3OAR120), EC 2.3.1.86
   3-Oxododecanoyl-[acyl-carrier protein] + H+ + NADPH <-> (R)-3-Hydroxydodecanoyl-[acyl-carrier protein] + NADP+  (cytosol)
   Genes: G6N56_RS22335 [WP_042792158_1] or fabG [WP_085254897_1] or G6N56_RS12885 [WP_085255844_1] or G6N56_RS27450 [WP_085256370_1] or G6N56_RS28255 [WP_085257563_1] or G6N56_RS06555 [WP_085258548_1]

18. 3-hydroxyacyl-[acyl-carrier-protein] dehydratase (n-C12:0) (3HAD120), EC 4.2.1.59
   (R)-3-Hydroxydodecanoyl-[acyl-carrier protein] -> H2O + Trans-Dodec-2-enoyl-[acyl-carrier protein]  (cytosol)

19. Enoyl-[acyl-carrier-protein] reductase (NADH) (n-C12:0) (EAR120x), EC 2.3.1.-
   H+ + NADH + Trans-Dodec-2-enoyl-[acyl-carrier protein] -> Dodecanoyl-ACP (n-C12:0ACP) + NAD+  (cytosol)
   Genes: G6N56_RS04000 [WP_085257214_1]

20. 3-oxoacyl-[acyl-carrier-protein] synthase (n-C14:0) (3OAS140), EC 2.3.1.86
   Dodecanoyl-ACP (n-C12:0ACP) + H+ + Malonyl-[acyl-carrier protein] -> 3-Oxotetradecanoyl-[acyl-carrier protein] + Acyl carrier protein + CO2  (cytosol)
   Genes: G6N56_RS09265 [WP_085256163_1]

21. 3-oxoacyl-[acyl-carrier-protein] reductase (n-C14:0) (3OAR140), EC 2.3.1.86
   3-Oxotetradecanoyl-[acyl-carrier protein] + H+ + NADPH <-> (R)-3-Hydroxytetradecanoyl-[acyl-carrier protein] + NADP+  (cytosol)
   Genes: G6N56_RS22335 [WP_042792158_1] or fabG [WP_085254897_1] or G6N56_RS12885 [WP_085255844_1] or G6N56_RS27450 [WP_085256370_1] or G6N56_RS28255 [WP_085257563_1] or G6N56_RS06555 [WP_085258548_1]

22. 3-hydroxyacyl-[acyl-carrier-protein] dehydratase (n-C14:0) (3HAD140), EC 4.2.1.59
   (R)-3-Hydroxytetradecanoyl-[acyl-carrier protein] -> H2O + Trans-Tetradec-2-enoyl-[acyl-carrier protein]  (cytosol)

23. Enoyl-[acyl-carrier-protein] reductase (NADH) (n-C14:0) (EAR140x), EC 2.3.1.-
   H+ + NADH + Trans-Tetradec-2-enoyl-[acyl-carrier protein] -> Myristoyl-ACP (n-C14:0ACP) + NAD+  (cytosol)
   Genes: G6N56_RS04000 [WP_085257214_1]

24. 3-oxoacyl-[acyl-carrier-protein] synthase (n-C16:0) (3OAS160), EC 2.3.1.86
   H+ + Malonyl-[acyl-carrier protein] + Myristoyl-ACP (n-C14:0ACP) -> 3-Oxohexadecanoyl-[acyl-carrier protein] + Acyl carrier protein + CO2  (cytosol)
   Genes: G6N56_RS09265 [WP_085256163_1]

25. 3-oxoacyl-[acyl-carrier-protein] reductase (n-C16:0) (3OAR160), EC 2.3.1.86
   3-Oxohexadecanoyl-[acyl-carrier protein] + H+ + NADPH <-> R-3-hydroxypalmitoyl-[acyl-carrier protein] + NADP+  (cytosol)
   Genes: G6N56_RS22335 [WP_042792158_1] or fabG [WP_085254897_1] or G6N56_RS12885 [WP_085255844_1] or G6N56_RS27450 [WP_085256370_1] or G6N56_RS28255 [WP_085257563_1] or G6N56_RS06555 [WP_085258548_1]

26. 3-hydroxyacyl-[acyl-carrier-protein] dehydratase (n-C16:0) (3HAD160), EC 4.2.1.59
   R-3-hydroxypalmitoyl-[acyl-carrier protein] -> H2O + Trans-Hexadec-2-enoyl-[acyl-carrier protein]  (cytosol)

27. Enoyl-[acyl-carrier-protein] reductase (NADH) (n-C16:0) (EAR160x), EC 1.3.1.9
   H+ + NADH + Trans-Hexadec-2-enoyl-[acyl-carrier protein] -> NAD+ + Palmitoyl-ACP (n-C16:0ACP)  (cytosol)
   Genes: G6N56_RS04000 [WP_085257214_1]

28. 3-oxoacyl-[acyl-carrier-protein] synthase (n-C18:0) (3OAS180), EC 2.3.1.41
   H+ + Malonyl-[acyl-carrier protein] + Palmitoyl-ACP (n-C16:0ACP) -> 3-Oxooctadecanoyl-[acyl-carrier protein] + Acyl carrier protein + CO2  (cytosol)
   Genes: G6N56_RS09265 [WP_085256163_1]

29. 3-oxoacyl-[acyl-carrier-protein] reductase (n-C18:0) (3OAR180), EC 1.1.1.100
   3-Oxooctadecanoyl-[acyl-carrier protein] + H+ + NADPH <-> (R)-3-Hydroxyoctadecanoyl-[acyl-carrier protein] + NADP+  (cytosol)
   Genes: G6N56_RS22335 [WP_042792158_1] or fabG [WP_085254897_1] or G6N56_RS12885 [WP_085255844_1] or G6N56_RS27450 [WP_085256370_1] or G6N56_RS28255 [WP_085257563_1] or G6N56_RS06555 [WP_085258548_1]

30. 3-hydroxyacyl-[acyl-carrier-protein] dehydratase (n-C18:0) (3HAD180), EC 4.2.1.61
   (R)-3-Hydroxyoctadecanoyl-[acyl-carrier protein] -> H2O + Trans-octadec-2-enoyl-[acyl-carrier protein]  (cytosol)

31. Enoyl-[acyl-carrier-protein] reductase (NADH) (n-C18:0) (EAR180x), EC 1.3.1.9
   H+ + NADH + Trans-octadec-2-enoyl-[acyl-carrier protein] -> NAD+ + Octadecanoyl-ACP (n-C18:0ACP)  (cytosol)
   Genes: G6N56_RS04000 [WP_085257214_1]

32. Acyl-[acyl-carrier-protein] synthetase  (n-C10:0) (AACPS8), EC 6.2.1.20
   Acyl carrier protein + ATP + Decanoate (n-C10:0) -> AMP + Decanoyl-ACP (n-C10:0ACP) + Diphosphate  (cytosol)

33. Trans-2-decenoyl-ACP isomerase (T2DECAI)
   Trans-Dec-2-enoyl-[acyl-carrier protein] <-> Cis-dec-3-enoyl-[acyl-carrier protein] (n-C10:1)  (cytosol)

34. 3-oxoacyl-[acyl-carrier-protein] synthase (n-C12:1) (3OAS121), EC 2.3.1.41
   Cis-dec-3-enoyl-[acyl-carrier protein] (n-C10:1) + H+ + Malonyl-[acyl-carrier protein] -> 3-oxo-cis-dodec-5-enoyl-[acyl-carrier protein] + Acyl carrier protein + CO2  (cytosol)
   Genes: G6N56_RS09265 [WP_085256163_1]

35. 3-oxoacyl-[acyl-carrier-protein] reductase (n-C12:1) (3OAR121), EC 1.1.1.100
   3-oxo-cis-dodec-5-enoyl-[acyl-carrier protein] + H+ + NADPH -> (R)-3-hydroxy-cis-dodec-5-enoyl-[acyl-carrier protein] + NADP+  (cytosol)
   Genes: G6N56_RS22335 [WP_042792158_1] or fabG [WP_085254897_1] or G6N56_RS12885 [WP_085255844_1] or G6N56_RS27450 [WP_085256370_1] or G6N56_RS28255 [WP_085257563_1] or G6N56_RS06555 [WP_085258548_1]

36. 3-hydroxyacyl-[acyl-carrier-protein] dehydratase (n-C12:1) (3HAD121), EC 4.2.1.61
   (R)-3-hydroxy-cis-dodec-5-enoyl-[acyl-carrier protein] -> H2O + Trans-3-cis-5-dodecenoyl-[acyl-carrier protein]  (cytosol)

37. Enoyl-[acyl-carrier-protein] reductase (NADH) (n-C12:1) (EAR121x), EC 1.3.1.9
   H+ + NADH + Trans-3-cis-5-dodecenoyl-[acyl-carrier protein] -> Cis-dodec-5-enoyl-[acyl-carrier protein] (n-C12:1) + NAD+  (cytosol)
   Genes: G6N56_RS04000 [WP_085257214_1]

38. 3-oxoacyl-[acyl-carrier-protein] synthase (n-C14:1) (3OAS141), EC 2.3.1.41
   Cis-dodec-5-enoyl-[acyl-carrier protein] (n-C12:1) + H+ + Malonyl-[acyl-carrier protein] -> 3-oxo-cis-myristol-7-eoyl-[acyl-carrier protein] + Acyl carrier protein + CO2  (cytosol)
   Genes: G6N56_RS09265 [WP_085256163_1]

39. 3-oxoacyl-[acyl-carrier-protein] reductase (n-C14:1) (3OAR141), EC 1.1.1.100
   3-oxo-cis-myristol-7-eoyl-[acyl-carrier protein] + H+ + NADPH -> (R)-3-hydroxy-cis-myristol-7-eoyl-[acyl-carrier protein] + NADP+  (cytosol)
   Genes: G6N56_RS22335 [WP_042792158_1] or fabG [WP_085254897_1] or G6N56_RS12885 [WP_085255844_1] or G6N56_RS27450 [WP_085256370_1] or G6N56_RS28255 [WP_085257563_1] or G6N56_RS06555 [WP_085258548_1]

40. 3-hydroxyacyl-[acyl-carrier-protein] dehydratase (n-C14:1) (3HAD141), EC 4.2.1.61
   (R)-3-hydroxy-cis-myristol-7-eoyl-[acyl-carrier protein] -> H2O + Trans-3-cis-7-myristoleoyl-[acyl-carrier protein]  (cytosol)

41. Enoyl-[acyl-carrier-protein] reductase (NADH) (n-C14:1) (EAR141x), EC 1.3.1.9
   H+ + NADH + Trans-3-cis-7-myristoleoyl-[acyl-carrier protein] -> NAD+ + Cis-tetradec-7-enoyl-[acyl-carrier protein] (n-C14:1)  (cytosol)
   Genes: G6N56_RS04000 [WP_085257214_1]

42. 3-oxoacyl-[acyl-carrier-protein] synthase (n-C16:1) (3OAS161), EC 2.3.1.41
   H+ + Malonyl-[acyl-carrier protein] + Cis-tetradec-7-enoyl-[acyl-carrier protein] (n-C14:1) -> 3-oxo-cis-palm-9-eoyl-[acyl-carrier protein] + Acyl carrier protein + CO2  (cytosol)
   Genes: G6N56_RS09265 [WP_085256163_1]

43. 3-oxoacyl-[acyl-carrier-protein] reductase (n-C16:1) (3OAR161), EC 1.1.1.100
   3-oxo-cis-palm-9-eoyl-[acyl-carrier protein] + H+ + NADPH -> (R)-3-hydroxy-cis-palm-9-eoyl-[acyl-carrier protein] + NADP+  (cytosol)
   Genes: G6N56_RS22335 [WP_042792158_1] or fabG [WP_085254897_1] or G6N56_RS12885 [WP_085255844_1] or G6N56_RS27450 [WP_085256370_1] or G6N56_RS28255 [WP_085257563_1] or G6N56_RS06555 [WP_085258548_1]

44. 3-hydroxyacyl-[acyl-carrier-protein] dehydratase (n-C16:1) (3HAD161), EC 4.2.1.61
   (R)-3-hydroxy-cis-palm-9-eoyl-[acyl-carrier protein] -> H2O + Trans-3-cis-9-palmitoleoyl-[acyl-carrier protein]  (cytosol)

45. Enoyl-[acyl-carrier-protein] reductase (NADH) (n-C16:1) (EAR161x), EC 1.3.1.9
   H+ + NADH + Trans-3-cis-9-palmitoleoyl-[acyl-carrier protein] -> Cis-hexadec-9-enoyl-[acyl-carrier protein] (n-C16:1) + NAD+  (cytosol)
   Genes: G6N56_RS04000 [WP_085257214_1]

46. 3-oxoacyl-[acyl-carrier-protein] synthase (n-C18:1) (3OAS181), EC 2.3.1.179
   H+ + Cis-hexadec-9-enoyl-[acyl-carrier protein] (n-C16:1) + Malonyl-[acyl-carrier protein] -> 3-oxo-cis-vacc-11-enoyl-[acyl-carrier protein] + Acyl carrier protein + CO2  (cytosol)
   Genes: G6N56_RS09265 [WP_085256163_1]

47. 3-oxoacyl-[acyl-carrier-protein] reductase (n-C18:1) (3OAR181), EC 1.1.1.100
   3-oxo-cis-vacc-11-enoyl-[acyl-carrier protein] + H+ + NADPH -> (R)-3-hydroxy-cis-vacc-11-enoyl-[acyl-carrier protein] + NADP+  (cytosol)
   Genes: G6N56_RS22335 [WP_042792158_1] or fabG [WP_085254897_1] or G6N56_RS12885 [WP_085255844_1] or G6N56_RS27450 [WP_085256370_1] or G6N56_RS28255 [WP_085257563_1] or G6N56_RS06555 [WP_085258548_1]

48. 3-hydroxyacyl-[acyl-carrier-protein] dehydratase (n-C18:1) (3HAD181), EC 4.2.1.61
   (R)-3-hydroxy-cis-vacc-11-enoyl-[acyl-carrier protein] -> H2O + Trans-3-cis-11-vacceoyl-[acyl-carrier protein]  (cytosol)

49. Enoyl-[acyl-carrier-protein] reductase (NADH) (n-C18:1) (EAR181x), EC 1.3.1.9
   H+ + NADH + Trans-3-cis-11-vacceoyl-[acyl-carrier protein] -> NAD+ + Cis-octadec-11-enoyl-[acyl-carrier protein] (n-C18:1)  (cytosol)
   Genes: G6N56_RS04000 [WP_085257214_1]

50. D-alanine-D-alanine ligase (reversible) (ALAALAr), EC 6.3.2.4
   2 D-Alanine + ATP <-> ADP + D-Alanyl-D-alanine + H+ + Phosphate  (cytosol)
   Genes: G6N56_RS26480 [WP_085256193_1]

51. UDP-N-acetylmuramoyl-L-alanyl-D-glutamyl-meso-2,6-diaminopimeloyl-D-alanyl-D-alanine synthetase (UGMDDS), EC 6.3.2.10
   D-Alanyl-D-alanine + ATP + UDP-N-acetylmuramoyl-L-alanyl-D-gamma-glutamyl-meso-2,6-diaminopimelate -> ADP + H+ + Phosphate + UDP-N-acetylmuramoyl-L-alanyl-D-glutamyl-meso-2,6-diaminopimeloyl-D-alanyl-D-alanine  (cytosol)
   Genes: G6N56_RS05430 [WP_085254088_1]

52. Phospho-N-acetylmuramoyl-pentapeptide-transferase (meso-2,6-diaminopimelate) (PAPPT3), EC 2.7.8.13
   Undecaprenyl phosphate + UDP-N-acetylmuramoyl-L-alanyl-D-glutamyl-meso-2,6-diaminopimeloyl-D-alanyl-D-alanine -> Undecaprenyl-diphospho-N-acetylmuramoyl-L-alanyl-D-glutamyl-meso-2,6-diaminopimeloyl-D-alanyl-D-alanine + UMP  (cytosol)
   Genes: mraY [WP_085254087_1]

53. UDP-N-acetylglucosamine-N-acetylmuramyl-(pentapeptide)pyrophosphoryl-undecaprenol N-acetylglucosamine transferase (UAGPT3), EC 2.4.1.227
   UDP-N-acetyl-D-glucosamine + Undecaprenyl-diphospho-N-acetylmuramoyl-L-alanyl-D-glutamyl-meso-2,6-diaminopimeloyl-D-alanyl-D-alanine -> H+ + Undecaprenyl-diphospho-N-acetylmuramoyl-(N-acetylglucosamine)-L-ala-D-glu-meso-2,6-diaminopimeloyl-D-ala-D-ala + UDP  (cytosol)
   Genes: murG [WP_085254084_1]

54. PBP substrate translocator (UAAGMDt)
   Undecaprenyl-diphospho-N-acetylmuramoyl-(N-acetylglucosamine)-L-ala-D-glu-meso-2,6-diaminopimeloyl-D-ala-D-ala [cytosol] <-> Undecaprenyl-diphospho-N-acetylmuramoyl-(N-acetylglucosamine)-L-ala-D-glu-meso-2,6-diaminopimeloyl-D-ala-D-ala [extracellular space]
   Genes: G6N56_RS03380 [WP_085256693_1]

55. Ethanolamine ammonia-lyase (ETHAAL), EC 4.3.1.7
   Ethanolamine -> Acetaldehyde + Ammonium  (cytosol)

56. Fatty-acid-CoA ligase (decanoate transport via vectoral Co-A coupling) (FACOAL100t2pp)
   ATP [cytosol] + CoA [cytosol] + Decanoate (n-C10:0) [periplasm] + H+ [periplasm] -> AMP [cytosol] + Decanoyl-CoA (n-C10:0CoA) [cytosol] + H+ [cytosol] + Diphosphate [cytosol]
   Genes: G6N56_RS23340 [WP_085253662_1] or fadD17 [WP_085253857_1] or G6N56_RS17930 [WP_085254303_1] or fadD3 [WP_085255334_1] or G6N56_RS11205 [WP_085256099_1] or G6N56_RS28265 [WP_085257561_1] or G6N56_RS10330 [WP_085258193_1]

57. Fatty-acid-CoA thioesterase (decanoate) (FACOAE100), EC 3.1.2.2
   Decanoyl-CoA (n-C10:0CoA) + H2O -> CoA + Decanoate (n-C10:0) + H+  (cytosol)
   Genes: G6N56_RS18365 [WP_085254444_1]

58. Fatty-acid-CoA ligase (dodecanoate transport via vectoral Co-A coupling) (FACOAL120t2pp)
   ATP [cytosol] + CoA [cytosol] + Dodecanoate (n-C12:0) [periplasm] + H+ [periplasm] -> AMP [cytosol] + Dodecanoyl-CoA (n-C12:0CoA) [cytosol] + H+ [cytosol] + Diphosphate [cytosol]
   Genes: G6N56_RS23340 [WP_085253662_1] or fadD17 [WP_085253857_1] or G6N56_RS17930 [WP_085254303_1] or fadD3 [WP_085255334_1] or G6N56_RS11205 [WP_085256099_1] or G6N56_RS28265 [WP_085257561_1] or G6N56_RS10330 [WP_085258193_1]

59. Fatty-acid-CoA thioesterase (dodecanoate) (FACOAE120), EC 3.1.2.2
   Dodecanoyl-CoA (n-C12:0CoA) + H2O -> CoA + Dodecanoate (n-C12:0) + H+  (cytosol)
   Genes: G6N56_RS18365 [WP_085254444_1]

60. Fatty-acid-CoA ligase (tetradecanoate transport via vectoral Co-A coupling) (FACOAL140t2pp)
   ATP [cytosol] + CoA [cytosol] + H+ [periplasm] + Tetradecanoate (n-C14:0) [periplasm] -> AMP [cytosol] + H+ [cytosol] + Diphosphate [cytosol] + Tetradecanoyl-CoA (n-C14:0CoA) [cytosol]
   Genes: G6N56_RS23340 [WP_085253662_1] or fadD17 [WP_085253857_1] or G6N56_RS17930 [WP_085254303_1] or fadD3 [WP_085255334_1] or G6N56_RS11205 [WP_085256099_1] or G6N56_RS28265 [WP_085257561_1] or G6N56_RS10330 [WP_085258193_1]

61. Fatty-acid-CoA thioesterase (tetradecanoate) (FACOAE140), EC 3.1.2.2
   H2O + Tetradecanoyl-CoA (n-C14:0CoA) -> CoA + H+ + Tetradecanoate (n-C14:0)  (cytosol)
   Genes: G6N56_RS01890 [WP_085253772_1] or G6N56_RS18365 [WP_085254444_1]

62. Fatty-acid-CoA ligase (tetradecenoate transport via vectoral Co-A coupling) (FACOAL141t2pp)
   ATP [cytosol] + CoA [cytosol] + H+ [periplasm] + Tetradecenoate (n-C14:1) [periplasm] -> AMP [cytosol] + H+ [cytosol] + Diphosphate [cytosol] + Tetradecenoyl-CoA (n-C14:1CoA) [cytosol]
   Genes: G6N56_RS23340 [WP_085253662_1] or fadD17 [WP_085253857_1] or G6N56_RS17930 [WP_085254303_1] or fadD3 [WP_085255334_1] or G6N56_RS11205 [WP_085256099_1] or G6N56_RS28265 [WP_085257561_1]

63. Fatty-acid-CoA thioesterase (tetradecenoate) (FACOAE141)
   H2O + Tetradecenoyl-CoA (n-C14:1CoA) -> CoA + H+ + Tetradecenoate (n-C14:1)  (cytosol)
   Genes: G6N56_RS18365 [WP_085254444_1]

64. Fatty-acid-CoA ligase (hexadecanoate transport via vectoral Co-A coupling) (FACOAL160t2pp)
   ATP [cytosol] + CoA [cytosol] + H+ [periplasm] + Hexadecanoate (n-C16:0) [periplasm] -> AMP [cytosol] + H+ [cytosol] + Palmitoyl-CoA (n-C16:0CoA) [cytosol] + Diphosphate [cytosol]
   Genes: G6N56_RS23340 [WP_085253662_1] or fadD17 [WP_085253857_1] or G6N56_RS17930 [WP_085254303_1] or fadD3 [WP_085255334_1] or G6N56_RS11205 [WP_085256099_1] or G6N56_RS28265 [WP_085257561_1] or G6N56_RS10330 [WP_085258193_1]

65. Fatty-acid-CoA thioesterase (hexadecanoate) (FACOAE160), EC 3.1.2.22
   H2O + Palmitoyl-CoA (n-C16:0CoA) -> CoA + H+ + Hexadecanoate (n-C16:0)  (cytosol)
   Genes: G6N56_RS01890 [WP_085253772_1] or G6N56_RS18365 [WP_085254444_1]

66. Fatty-acid-CoA ligase (hexadecenoate transport via vectoral Co-A coupling) (FACOAL161t2pp)
   ATP [cytosol] + CoA [cytosol] + H+ [periplasm] + Hexadecenoate (n-C16:1) [periplasm] -> AMP [cytosol] + H+ [cytosol] + Hexadecenoyl-CoA (n-C16:1CoA) [cytosol] + Diphosphate [cytosol]
   Genes: G6N56_RS23340 [WP_085253662_1] or fadD17 [WP_085253857_1] or G6N56_RS17930 [WP_085254303_1] or fadD3 [WP_085255334_1] or G6N56_RS11205 [WP_085256099_1] or G6N56_RS28265 [WP_085257561_1]

67. Fatty-acid-CoA thioesterase (hexadecenoate) (FACOAE161)
   H2O + Hexadecenoyl-CoA (n-C16:1CoA) -> CoA + H+ + Hexadecenoate (n-C16:1)  (cytosol)
   Genes: G6N56_RS18365 [WP_085254444_1]

68. Fatty-acid-CoA ligase (octadecanoate transport via vectoral Co-A coupling) (FACOAL180t2pp)
   ATP [cytosol] + CoA [cytosol] + H+ [periplasm] + Octadecanoate (n-C18:0) [periplasm] -> AMP [cytosol] + H+ [cytosol] + Diphosphate [cytosol] + Stearoyl-CoA (n-C18:0CoA) [cytosol]
   Genes: G6N56_RS23340 [WP_085253662_1] or fadD17 [WP_085253857_1] or G6N56_RS17930 [WP_085254303_1] or fadD3 [WP_085255334_1] or G6N56_RS11205 [WP_085256099_1] or G6N56_RS28265 [WP_085257561_1]

69. Fatty-acid-CoA thioesterase (octadecanoate) (FACOAE180), EC 3.1.2.2
   H2O + Stearoyl-CoA (n-C18:0CoA) -> CoA + H+ + Octadecanoate (n-C18:0)  (cytosol)
   Genes: G6N56_RS01890 [WP_085253772_1] or G6N56_RS18365 [WP_085254444_1]

70. Fatty-acid-CoA ligase (octadecenoate transport via vectoral Co-A coupling) (FACOAL181t2pp)
   ATP [cytosol] + CoA [cytosol] + H+ [periplasm] + Octadecenoate (n-C18:1) [periplasm] -> AMP [cytosol] + H+ [cytosol] + Octadecenoyl-CoA (n-C18:1CoA) [cytosol] + Diphosphate [cytosol]
   Genes: G6N56_RS23340 [WP_085253662_1] or fadD17 [WP_085253857_1] or G6N56_RS17930 [WP_085254303_1] or fadD3 [WP_085255334_1] or G6N56_RS11205 [WP_085256099_1] or G6N56_RS28265 [WP_085257561_1]

71. Fatty-acid-CoA thioesterase (octadecenoate) (FACOAE181)
   H2O + Octadecenoyl-CoA (n-C18:1CoA) -> CoA + H+ + Octadecenoate (n-C18:1)  (cytosol)
   Genes: G6N56_RS18365 [WP_085254444_1]

72. Fatty-acid-CoA ligase (hexanoate transport via vectoral Co-A coupling) (FACOAL60t2pp)
   ATP [cytosol] + CoA [cytosol] + H+ [periplasm] + Hexanoate (n-C6:0) [periplasm] -> AMP [cytosol] + H+ [cytosol] + Hexanoyl-CoA (n-C6:0CoA) [cytosol] + Diphosphate [cytosol]
   Genes: G6N56_RS23340 [WP_085253662_1] or fadD17 [WP_085253857_1] or G6N56_RS17930 [WP_085254303_1] or fadD3 [WP_085255334_1] or G6N56_RS11205 [WP_085256099_1] or G6N56_RS28265 [WP_085257561_1] or G6N56_RS10330 [WP_085258193_1]

73. Fatty-acid-CoA thioesterase (hexanoate) (FACOAE60)
   H2O + Hexanoyl-CoA (n-C6:0CoA) -> CoA + H+ + Hexanoate (n-C6:0)  (cytosol)
   Genes: G6N56_RS18365 [WP_085254444_1]

74. Fatty-acid-CoA ligase (octanoate transport via vectoral Co-A coupling) (FACOAL80t2pp)
   ATP [cytosol] + CoA [cytosol] + H+ [periplasm] + Octanoate (n-C8:0) [periplasm] -> AMP [cytosol] + H+ [cytosol] + Octanoyl-CoA (n-C8:0CoA) [cytosol] + Diphosphate [cytosol]
   Genes: G6N56_RS23340 [WP_085253662_1] or fadD17 [WP_085253857_1] or G6N56_RS17930 [WP_085254303_1] or fadD3 [WP_085255334_1] or G6N56_RS11205 [WP_085256099_1] or G6N56_RS28265 [WP_085257561_1] or G6N56_RS10330 [WP_085258193_1]

75. Fatty-acid-CoA thioesterase (octanoate) (FACOAE80)
   H2O + Octanoyl-CoA (n-C8:0CoA) -> CoA + H+ + Octanoate (n-C8:0)  (cytosol)
   Genes: G6N56_RS18365 [WP_085254444_1]

76. Glucosamine-1-phosphate N-acetyltransferase (G1PACT), EC 2.3.1.157
   Acetyl-CoA + D-Glucosamine 1-phosphate -> N-Acetyl-D-glucosamine 1-phosphate + CoA + H+  (cytosol)
   Genes: glmU [WP_085256642_1]

77. UDP-N-acetylglucosamine diphosphorylase (UAGDP), EC 2.7.7.23
   N-Acetyl-D-glucosamine 1-phosphate + H+ + UTP -> Diphosphate + UDP-N-acetyl-D-glucosamine  (cytosol)
   Genes: glmU [WP_085256642_1]

78. UDP-N-acetylglucosamine 1-carboxyvinyltransferase (UAGCVT), EC 2.5.1.7
   Phosphoenolpyruvate + UDP-N-acetyl-D-glucosamine -> Phosphate + UDP-N-acetyl-3-O-(1-carboxyvinyl)-D-glucosamine  (cytosol)
   Genes: murA [WP_085255457_1]

79. UDP-N-acetylenolpyruvoylglucosamine reductase (UAPGR), EC 1.3.1.98
   H+ + NADPH + UDP-N-acetyl-3-O-(1-carboxyvinyl)-D-glucosamine -> NADP+ + UDP-N-acetylmuramate  (cytosol)
   Genes: G6N56_RS20830 [WP_085258717_1]

80. UDP-N-acetylmuramoyl-L-alanine synthetase (UAMAS), EC 6.3.2.8
   L-Alanine + ATP + UDP-N-acetylmuramate -> ADP + H+ + Phosphate + UDP-N-acetylmuramoyl-L-alanine  (cytosol)
   Genes: WP_085254083.1

81. UDP-N-acetylmuramoyl-L-alanyl-D-glutamate synthetase (UAMAGS), EC 6.3.2.9
   ATP + D-Glutamate + UDP-N-acetylmuramoyl-L-alanine -> ADP + H+ + Phosphate + UDP-N-acetylmuramoyl-L-alanyl-D-glutamate  (cytosol)
   Genes: murD [WP_085254086_1]

82. UDP-N-acetylmuramoyl-L-alanyl-D-glutamyl-meso-2,6-diaminopimelate synthetase (UAAGDS), EC 6.3.2.13
   Meso-2,6-Diaminoheptanedioate + ATP + UDP-N-acetylmuramoyl-L-alanyl-D-glutamate -> ADP + H+ + Phosphate + UDP-N-acetylmuramoyl-L-alanyl-D-gamma-glutamyl-meso-2,6-diaminopimelate  (cytosol)
   Genes: G6N56_RS05435 [WP_085254089_1] or G6N56_RS15495 [WP_085258266_1]

83. Alpha-D-glucose cytidylyltransferase (G1PCTYT), EC 2.7.7.33
   CTP + D-Glucose 1-phosphate + H+ <-> Diphosphate + CDP-glucose  (cytosol)

84. CDP glucose 4 6 dehydratase (CDPGLC46DH), EC 4.2.1.45
   CDP-glucose -> H2O + CDP-4-dehydro-6-deoxy-D-glucose  (cytosol)

85. CDP 4 dehydro 6 deoxyglucose reductase (CDP4D6DGLCRx)
   H+ + NADH + CDP-4-dehydro-6-deoxy-D-glucose -> H2O + NAD+ + CDP-4-dehydro-3-6-dideoxy-D-glucose  (cytosol)

86. CDP abequose synthase (CDPABEQS)
   H+ + NADH + CDP-4-dehydro-3-6-dideoxy-D-glucose -> NAD+ + CDP-abequose  (cytosol)

87. Glucose-1-phosphate thymidylyltransferase (G1PTT), EC 2.7.7.24
   DTTP + D-Glucose 1-phosphate + H+ -> DTDPglucose + Diphosphate  (cytosol)
   Genes: rfbA [WP_085254554_1]

88. DTDPglucose 4,6-dehydratase (TDPGDH), EC 4.2.1.46
   DTDPglucose -> DTDP-4-dehydro-6-deoxy-D-glucose + H2O  (cytosol)
   Genes: rfbB [WP_085255537_1] or wzt [WP_085258346_1]

89. DTDP-4-dehydrorhamnose 3,5-epimerase (TDPDRE), EC 5.1.3.13
   DTDP-4-dehydro-6-deoxy-D-glucose -> DTDP-4-dehydro-6-deoxy-L-mannose  (cytosol)
   Genes: rfbC [WP_085255536_1]

90. DTDP-4-dehydrorhamnose reductase (TDPDRR), EC 1.1.1.133
   DTDP-4-dehydro-6-deoxy-L-mannose + H+ + NADPH -> DTDP-L-rhamnose + NADP+  (cytosol)
   Genes: WP_085254249.1

91. UTP-glucose-1-phosphate uridylyltransferase (irreversible) (GALUi), EC 2.7.7.9
   D-Glucose 1-phosphate + H+ + UTP -> Diphosphate + UDPglucose  (cytosol)
   Genes: G6N56_RS11965 [WP_085256077_1]

92. UDPglucose 6-dehydrogenase (UDPGD), EC 1.1.1.22
   H2O + 2 NAD+ + UDPglucose -> 3 H+ + 2 NADH + UDP-D-glucuronate  (cytosol)
   Genes: G6N56_RS01370 [WP_085253679_1] or G6N56_RS19565 [WP_085258024_1]

93. Glutamine-fructose-6-phosphate transaminase (GF6PTA), EC 2.6.1.16
   D-Fructose 6-phosphate + L-Glutamine -> D-Glucosamine 6-phosphate + L-Glutamate  (cytosol)
   Genes: glmS [WP_085255558_1] or G6N56_RS06325 [WP_085258583_1]

94. Phosphoglucosamine mutase (PGAMT), EC 5.4.2.10
   D-Glucosamine 1-phosphate <-> D-Glucosamine 6-phosphate  (cytosol)

95. Glutamate racemase (GLUR), EC 5.1.1.3
   D-Glutamate <-> L-Glutamate  (cytosol)
   Genes: murI [WP_085255439_1]

96. Myo-inositol 1-phosphatase (MI1PP), EC 3.1.3.25
   H2O + 1D-myo-Inositol 1-phosphate -> Myo-Inositol + Phosphate  (cytosol)
   Genes: G6N56_RS01815 [WP_085253759_1] or G6N56_RS17080 [WP_085257471_1] or G6N56_RS27735 [WP_085257646_1]

97. O-antigen Acetyl-Transferase (OACT)
   Acetyl-CoA + Undecaprenyl diphosphate galactose-rhamnose-mannose-abequose -> CoA + Undecaprenyl diphosphate galactose-rhamnose-mannose-abequose-acetyl  (cytosol)

98. Undecaprenyl-diphosphatase (UDCPDP)
   H2O + Undecaprenyl diphosphate -> H+ + Phosphate + Undecaprenyl phosphate  (cytosol)
   Genes: G6N56_RS03565 [WP_085257142_1]

99. Undecaprenyl-diphosphatase (periplasm) (UDCPDPex)
   H2O + Undecaprenyl diphosphate -> H+ + Phosphate + Undecaprenyl phosphate  (extracellular space)
   Genes: G6N56_RS03565 [WP_085257142_1]

100. GDP-mannose phyrophosphatase (GDPMNP), EC 3.6.1.21
   GDP-D-mannose + H2O -> GMP + 2 H+ + D-Mannose 1-phosphate  (cytosol)

101. Mannose-1-phosphate guanylyltransferase (GDP) (MAN1PT2), EC 2.7.7.22
   GDP + H+ + D-Mannose 1-phosphate -> GDP-D-mannose + Phosphate  (cytosol)
   Genes: manB [WP_085254247_1]